Organism: Pterocles burchelli. Proteins placed by automatic annotation (unreviewed entries).

Other members. Genes: Fads1_1 (PTEBUR_R07356, A0A7K5YQ23), Fads2 (PTEBUR_R13334, A0A7K5YQ34)

Pathway: polyunsaturated fatty acid biosynthesis (lipid metabolism) in Pterocles burchelli.
